EMBL GEMs Spiroplasma syrphidicola EA 1: Carbohydrates and related molecules
Organism: Spiroplasma syrphidicola EA 1
5 reactions and 3 genes.
The model file names no subsystems; reactions are grouped by the subsystem or pathway that their identifiers have in BiGG, VMH, KEGG or MetaCyc, so a group may be only a fragment of its pathway.

reaction | equation | compartment | EC | gene rule | PMID
ARABRr: Arabinose reductase | L-Arabinose + H+ + NADPH <-> NADP+ + L Arabinitol | cytosol | 1.1.1.2, 1.1.1.21 | WP_016341071.1 | -
BG_CELLB: Beta glucosidase  cellobiose | H2O + Cellobiose -> 2 D-Glucose | extracellular space | 3.2.1.21, 3.2.1.74 | WP_016340350.1 | -
BG_MADG: Beta glucosidase  methyl alpha D glucoside | H2O + Alpha Methyl D glucoside -> D-Glucose + Methanol | extracellular space | 3.2.1.21 | WP_016340350.1 | -
BG_MBDG: Beta glucosidase | H2O + Beta Methylglucoside -> D-Glucose + Methanol | extracellular space | 3.2.1.21 | WP_016340350.1 | -
S6PG: Salicin 6 phosphate glucohydrolase | H2O + Salicin 6-phosphate -> D-Glucose 6-phosphate + 2 Hydroxymethyl phenol | cytosol | 3.2.1.86 | WP_016340355.1 | -

Genes: WP_016341071.1, WP_016340350.1, WP_016340355.1